A KEGG organism pathway
Organism: Prevotella fusca (Prokaryotes > Bacteria > Bacteroidota > Prevotella)
Derived from the reference map by orthology, which does not show that the pathway is active here.

[Reactions]
* L-Aspartate => 4-Phospho-L-aspartate. ATP + L-Aspartate <=> ADP + 4-Phospho-L-aspartate (R00480, EC 2.7.2.4). Catalysed by aspartate kinase: ADJ77_12890; bifunctional aspartokinase / homoserine dehydrogenase 1: ADJ77_08630.
* Pyruvate + L-Aspartate 4-semialdehyde => (2S,4S)-4-Hydroxy-2,3,4,5-tetrahydrodipicolinate. L-Aspartate 4-semialdehyde + Pyruvate <=> (2S,4S)-4-Hydroxy-2,3,4,5-tetrahydrodipicolinate + H2O (R10147, EC 4.3.3.7). Catalysed by 4-hydroxy-tetrahydrodipicolinate synthase: ADJ77_09005.
* (2S,4S)-4-Hydroxy-2,3,4,5-tetrahydrodipicolinate => 2,3,4,5-Tetrahydrodipicolinate. 2,3,4,5-Tetrahydrodipicolinate + NAD+ + H2O <=> (2S,4S)-4-Hydroxy-2,3,4,5-tetrahydrodipicolinate + NADH + H+ (R04198, EC 1.17.1.8). Catalysed by 4-hydroxy-tetrahydrodipicolinate reductase: ADJ77_06020.
* (2S,4S)-4-Hydroxy-2,3,4,5-tetrahydrodipicolinate => 2,3,4,5-Tetrahydrodipicolinate. 2,3,4,5-Tetrahydrodipicolinate + NADP+ + H2O <=> (2S,4S)-4-Hydroxy-2,3,4,5-tetrahydrodipicolinate + NADPH + H+ (R04199, EC 1.17.1.8). Catalysed by 4-hydroxy-tetrahydrodipicolinate reductase: ADJ77_06020.
* (S)-4-Hydroxymandelate => 4-Hydroxyphenylglyoxylate. (S)-4-Hydroxymandelate + Oxygen <=> 4-Hydroxyphenylglyoxylate + Hydrogen peroxide (R06633, EC 1.1.3.46). Catalysed by 4-hydroxymandelate oxidase: ADJ77_07250.

[Other genes on the map]
* ADJ77_00485: aspartate-semialdehyde dehydrogenase [K00133; EC 1.2.1.11]

This pathway is Monobactam biosynthesis - Prevotella fusca.
KEGG pathway pfus00261
Class: Metabolism > Biosynthesis of other secondary metabolites
